# Estrogen signaling pathway - Colobus angolensis palliatus (Angola colobus)
KEGG pathway cang04915
Organism: Colobus angolensis palliatus (Angola colobus) (Eukaryotes > Animals > Mammals > Primates)
Derived from the reference map by orthology, which does not show that the pathway is active here.
Class: Organismal Systems > Endocrine system

Interactions and regulation (reference wiring, genes placed by orthology):
* Key: -> activation, -| inhibition, => induced expression, =| repressed expression, --- binding, -+- dissociation, ..> indirect effect, -/- lost interaction, ... state change.
* Estradiol-17beta --- ESR1/ESR2
* Estradiol-17beta -> GPER1
* GPER1 -> 105506399 [GNAS]/105506400 [GNAS]
* 105506399 [GNAS]/105506400 [GNAS] -> SRC; ADCY1 group (ADCY1, ADCY2, ADCY3, ADCY4, ADCY5, ADCY6, ADCY7, ADCY8, ADCY9)
* SRC -> MMP9
* MMP9 -> HBEGF
* HBEGF -> HBEGF
* HBEGF -> EGFR
* EGFR -> SHC1 group (SHC1, SHC2, SHC3, SHC4); PIK3CD group (PIK3CD, PIK3CB, PIK3CA, PIK3R2, PIK3R3, PIK3R1)
* SHC1 group -> GRB2
* GRB2 -> SOS1/SOS2
* SOS1/SOS2 -> HRAS group (HRAS, KRAS, NRAS, 105504520 [NRAS])
* HRAS group -> RAF1
* RAF1 -> MAP2K1/MAP2K2
* MAP2K1/MAP2K2 -> MAPK3/MAPK1
* MAPK3/MAPK1 -> ESR1/ESR2; CREB1 group (CREB1, ATF2, ATF4, CREB3L4, CREB3L2, CREB3L3, CREB3, CREB3L1, CREB5, ATF6B) (phosphorylation)
* ESR1/ESR2 --- FOS/JUN/SP1
* PIK3CD group -> AKT1/AKT2/AKT3 (indirect effect)
* ADCY1 group -> 3',5'-Cyclic AMP
* 3',5'-Cyclic AMP -> PRKACG/PRKACA/PRKACB
* PRKACG/PRKACA/PRKACB -| RAF1
* the complex of NCOA1/NCOA2/NCOA3 + ESR1/ESR2 => BCL2; EBAG9; KRT13 group (KRT13, KRT15, KRT16, KRT36, KRT35, KRT32, KRT38, KRT37, KRT34, KRT31, KRT39, KRT20, KRT12, KRT10, KRT28, KRT27, KRT26, KRT25, KRT24, KRT9, KRT40, KRT23, KRT18, KRT19, 105503038 [KRT1], 105503040 [KRT1], 105503047 [KRT1], 105503051 [KRT1], 105503052 [KRT1], 105503151 [KRT1], 105507346 [KRT1]); CTSD; TFF1; GREB1
* the complex of NCOA1/NCOA2/NCOA3 + ESR1/ESR2 => TFF1; TGFA; RARA
* POMC -> OPRM1
* OPRM1 -> GNAI1 group (GNAI1, GNAI2, GNAI3, GNAO1)
* GNAI1 group -> KCNJ3 group (KCNJ3, KCNJ6, KCNJ9, KCNJ5)
* 4-Aminobutanoate -> GABBR2/GABBR1
* GABBR2/GABBR1 -> GNAI1 group
* GRM1 -> GNAQ
* GNAQ -> PLCB2 group (PLCB2, PLCB1, PLCB3, PLCB4)
* PLCB2 group -> Diacylglycerol; D-myo-Inositol 1,4,5-trisphosphate
* D-myo-Inositol 1,4,5-trisphosphate -> ITPR1/ITPR2/ITPR3
* Diacylglycerol -> PRKCD
* PRKCD -> ADCY1 group
* PRKACG/PRKACA/PRKACB -| KCNJ3 group
* PRKACG/PRKACA/PRKACB -> CREB1 group (phosphorylation)
* Calcium cation -> CALML6 group (CALML6, CALM2, CALML4, CALM1, CALML3, CALML5, CALM3, 105508278 [CALM])
* CALML6 group -> NOS3
* NOS3 -> Nitric oxide
* Nitric oxide -> CREB1 group
* Estradiol-17beta -> ESR1/ESR2
* ESR1/ESR2 -> SRC
* SRC -> PIK3CD group; HRAS group
* AKT1/AKT2/AKT3 -> NOS3

Genes:
* PIK3CD (105507333): phosphatidylinositol 4,5-bisphosphate 3-kinase catalytic subunit delta isoform [K00922; EC 2.7.1.153]
* PIK3CB (105523405): phosphatidylinositol 4,5-bisphosphate 3-kinase catalytic subunit beta isoform [K00922; EC 2.7.1.153]
* PIK3CA (105523708): phosphatidylinositol 4,5-bisphosphate 3-kinase catalytic subunit alpha isoform [K00922; EC 2.7.1.153]
* CTSD (105503291): cathepsin D [K01379; EC 3.4.23.5]
* MMP9 (105502407): matrix metalloproteinase-9 [K01403; EC 3.4.24.35]
* BCL2 (105520028): apoptosis regulator Bcl-2 [K02161]
* CALML6 (105503892): calmodulin-like protein 6 isoform X1 [K02183]
* CALM2 (105507398): calmodulin isoform X1 [K02183]
* 105508278: calmodulin-alpha-like [K02183]
* CALML4 (105510515): LOW QUALITY PROTEIN: calmodulin-like protein 4 [K02183]
* CALM1 (105517053): calmodulin isoform X1 [K02183]
* CALML3 (105522538): calmodulin-like protein 3 [K02183]
* CALML5 (105522539): calmodulin-like protein 5 [K02183]
* CALM3 (105526853): calmodulin isoform X1 [K02183]
* PIK3R2 (105500411): phosphatidylinositol 3-kinase regulatory subunit beta [K02649]
* PIK3R3 (105515019): phosphatidylinositol 3-kinase regulatory subunit gamma isoform X1 [K02649]
* PIK3R1 (105524169): phosphatidylinositol 3-kinase regulatory subunit alpha isoform X1 [K02649]
* HRAS (105503192): GTPase HRas isoform X1 [K02833]
* SOS1 (105507449): son of sevenless homolog 1 [K03099]
* SOS2 (105522392): son of sevenless homolog 2 isoform X1 [K03099]
* HSPA8 (105501155): heat shock cognate 71 kDa protein isoform X1 [K03283]
* HSPA1A (105513758): heat shock 70 kDa protein 1A/1B isoform X1 [K03283]
* HSPA1L (105513759): heat shock 70 kDa protein 1-like [K03283]
* HSPA6 (105519603): LOW QUALITY PROTEIN: heat shock 70 kDa protein 6 [K03283]
* 105515285: LOW QUALITY PROTEIN: heat shock protein HSP 90-alpha-like [K04079]
* HSP90AA1 (105518443): heat shock protein HSP 90-alpha [K04079]
* HSP90AB1 (105524884): heat shock protein HSP 90-beta isoform X1 [K04079]
* OPRM1 (105513015): mu-type opioid receptor [K04215]
* GPER1 (105522416): G-protein coupled estrogen receptor 1 [K04246]
* PRKACG (105516624): cAMP-dependent protein kinase catalytic subunit gamma [K04345; EC 2.7.11.11]
* PRKACA (105519745): cAMP-dependent protein kinase catalytic subunit alpha isoform X1 [K04345; EC 2.7.11.11]
* PRKACB (105521806): cAMP-dependent protein kinase catalytic subunit beta isoform X1 [K04345; EC 2.7.11.11]
* EGFR (105500265): epidermal growth factor receptor [K04361; EC 2.7.10.1]
* GRB2 (105513930): growth factor receptor-bound protein 2 [K04364]
* RAF1 (105519101): RAF proto-oncogene serine/threonine-protein kinase isoform X1 [K04366; EC 2.7.11.1]
* MAP2K1 (105510526): dual specificity mitogen-activated protein kinase kinase 1 [K04368; EC 2.7.12.2]
* MAP2K2 (105512832): dual specificity mitogen-activated protein kinase kinase 2 [K04369; EC 2.7.12.2]
* MAPK3 (105505634): mitogen-activated protein kinase 3 isoform X1 [K04371; EC 2.7.11.24]
* MAPK1 (105515489): mitogen-activated protein kinase 1 [K04371; EC 2.7.11.24]
* ATF4 (105527761): cyclic AMP-dependent transcription factor ATF-4 isoform X1 [K04374]
* FOS (105517139): proto-oncogene c-Fos isoform X1 [K04379]
* JUN (105511418): transcription factor AP-1 [K04448]
* ATF2 (105513158): cyclic AMP-dependent transcription factor ATF-2 isoform X1 [K04450]
* AKT1 (105518411): RAC-alpha serine/threonine-protein kinase isoform X1 [K04456; EC 2.7.11.1]
* AKT2 (105519178): RAC-beta serine/threonine-protein kinase [K04456; EC 2.7.11.1]
* AKT3 (105521497): RAC-gamma serine/threonine-protein kinase isoform X1 [K04456; EC 2.7.11.1]
* GNAO1 (105525409): guanine nucleotide-binding protein G(o) subunit alpha isoform X1 [K04534]
* GRM1 (105524250): metabotropic glutamate receptor 1 [K04603]
* GABBR2 (105509952): gamma-aminobutyric acid type B receptor subunit 2 [K04615]
* GABBR1 (105513831): gamma-aminobutyric acid type B receptor subunit 1 isoform X1 [K04615]
* GNAI1 (105501681): guanine nucleotide-binding protein G(i) subunit alpha-1 [K04630]
* GNAI2 (105509681): guanine nucleotide-binding protein G(i) subunit alpha-2 isoform X1 [K04630]
* GNAI3 (105516095): guanine nucleotide-binding protein G(k) subunit alpha [K04630]
* 105506399: neuroendocrine secretory protein 55 [K04632]
* 105506400: guanine nucleotide-binding protein G(s) subunit alpha isoform X1 [K04632]
* GNAQ (105520744): guanine nucleotide-binding protein G(q) subunit alpha [K04634]
* SP1 (105503673): transcription factor Sp1 [K04684]
* ITPR1 (105508383): inositol 1,4,5-trisphosphate receptor type 1 [K04958]
* ITPR2 (105515211): inositol 1,4,5-trisphosphate receptor type 2 [K04959]
* ITPR3 (105514217): inositol 1,4,5-trisphosphate receptor type 3 [K04960]
* KCNJ3 (105501479): potassium inwardly-rectifying channel subfamily J member 3 [K04997]
* KCNJ5 (105506494): potassium inwardly-rectifying channel subfamily J member 5 [K04999]
* KCNJ6 (105520351): G protein-activated inward rectifier potassium channel 2 [K05000]
* KCNJ9 (105522656): potassium inwardly-rectifying channel subfamily J member 9 [K05002]
* POMC (105517819): proopiomelanocortin [K05228]
* SRC (105502517): proto-oncogene tyrosine-protein kinase Src [K05704; EC 2.7.10.2]
* PLCB2 (105505028): 1-phosphatidylinositol 4,5-bisphosphate phosphodiesterase beta-2 [K05858; EC 3.1.4.11]
* PLCB1 (105510999): 1-phosphatidylinositol 4,5-bisphosphate phosphodiesterase beta-1 [K05858; EC 3.1.4.11]
* PLCB3 (105512214): 1-phosphatidylinositol 4,5-bisphosphate phosphodiesterase beta-3 [K05858; EC 3.1.4.11]
* PLCB4 (105516588): 1-phosphatidylinositol 4,5-bisphosphate phosphodiesterase beta-4 isoform X1 [K05858; EC 3.1.4.11]
* CREB1 (105517357): cyclic AMP-responsive element-binding protein 1 isoform X1 [K05870]
* PRKCD (105515446): protein kinase C delta type [K06068; EC 2.7.11.13]
* SHC1 (105502016): SHC-transforming protein 1 isoform X1 [K06279]
* KRT13 (105503035): type I keratin, acidic [K07604]
* KRT15 (105503036): type I keratin, acidic [K07604]
* 105503038: type I keratin, acidic [K07604]
* KRT16 (105503039): type I keratin, acidic [K07604]
* 105503040: type I keratin, acidic [K07604]
* KRT36 (105503041): type I keratin, acidic [K07604]
* KRT35 (105503042): type I keratin, acidic [K07604]
* KRT32 (105503044): type I keratin, acidic [K07604]
* KRT38 (105503045): type I keratin, acidic [K07604]
* KRT37 (105503046): type I keratin, acidic [K07604]
* 105503047: type I keratin, acidic [K07604]
* KRT34 (105503049): type I keratin, acidic [K07604]
* KRT31 (105503050): type I keratin, acidic [K07604]
* 105503051: type I keratin, acidic [K07604]
* 105503052: type I keratin, acidic [K07604]
* KRT39 (105503077): type I keratin, acidic [K07604]
* KRT20 (105503078): type I keratin, acidic [K07604]
* KRT12 (105503079): type I keratin, acidic [K07604]
* KRT10 (105503081): type I keratin, acidic [K07604]
* KRT28 (105503083): type I keratin, acidic [K07604]
* KRT27 (105503084): type I keratin, acidic [K07604]
* KRT26 (105503085): type I keratin, acidic [K07604]
* KRT25 (105503086): type I keratin, acidic [K07604]
* KRT24 (105503088): type I keratin, acidic [K07604]
* 105503151: type I keratin, acidic [K07604]
* KRT9 (105503152): type I keratin, acidic [K07604]
* KRT40 (105503157): type I keratin, acidic [K07604]
* KRT23 (105503159): type I keratin, acidic [K07604]
* KRT18 (105503676): type I keratin, acidic [K07604]
* 105507346: type I keratin, acidic [K07604]
* KRT19 (105515415): type I keratin, acidic [K07604]
* KRAS (105515217): GTPase KRas isoform X1 [K07827]
* 105504520: GTPase NRas [K07828]
* NRAS (105505387): GTPase NRas [K07828]
* ADCY1 (105515072): adenylate cyclase type 1 [K08041; EC 4.6.1.1]
* ADCY2 (105510962): adenylate cyclase type 2 [K08042; EC 4.6.1.1]
* ADCY3 (105518129): adenylate cyclase type 3 [K08043; EC 4.6.1.1]
* ADCY4 (105503715): adenylate cyclase type 4 [K08044; EC 4.6.1.1]
* ADCY5 (105517990): adenylate cyclase type 5 isoform X1 [K08045; EC 4.6.1.1]
* ADCY6 (105507648): adenylate cyclase type 6 isoform X1 [K08046; EC 4.6.1.1]
* ADCY7 (105514953): adenylate cyclase type 7 isoform X1 [K08047; EC 4.6.1.1]
* ADCY8 (105509064): adenylate cyclase type 8 isoform X1 [K08048; EC 4.6.1.1]
* ADCY9 (105525627): adenylate cyclase type 9 [K08049; EC 4.6.1.1]
* HBEGF (105507010): proheparin-binding EGF-like growth factor [K08523]
* RARA (105503096): retinoic acid receptor alpha [K08527]
* ESR1 (105513022): estrogen receptor isoform X1 [K08550]
* ESR2 (105526066): estrogen receptor beta isoform X1 [K08551]
* TGFA (105514084): protransforming growth factor alpha isoform X1 [K08774]
* CREB5 (105509398): cyclic AMP-responsive element-binding protein 5 isoform X1 [K09047]
* CREB3L4 (105501991): cyclic AMP-responsive element-binding protein 3-like protein 4 isoform X1 [K09048]
* CREB3L2 (105511389): cyclic AMP-responsive element-binding protein 3-like protein 2 [K09048]
* CREB3L3 (105512935): cyclic AMP-responsive element-binding protein 3-like protein 3 [K09048]
* CREB3 (105517772): cyclic AMP-responsive element-binding protein 3 [K09048]
* CREB3L1 (105527110): cyclic AMP-responsive element-binding protein 3-like protein 1 [K09048]
* ATF6B (105513814): cyclic AMP-dependent transcription factor ATF-6 beta [K09049]
* NCOA1 (105518120): nuclear receptor coactivator 1 [K09101; EC 2.3.1.48]
* HSP90B1 (105506873): endoplasmin [K09487]
* 105510280: LOW QUALITY PROTEIN: putative endoplasmin-like protein [K09487]
* FKBP4 (105503917): peptidyl-prolyl cis-trans isomerase FKBP4 [K09571; EC 5.2.1.8]
* FKBP5 (105514186): peptidyl-prolyl cis-trans isomerase FKBP5 [K09571; EC 5.2.1.8]
* NCOA2 (105510930): nuclear receptor coactivator 2 [K11255]
* NCOA3 (105502389): nuclear receptor coactivator 3 isoform X1 [K11256; EC 2.3.1.48]
* NOS3 (105511327): nitric oxide synthase, endothelial isoform X1 [K13242; EC 1.14.13.39]
* SHC2 (105527663): SHC-transforming protein 2 [K17447]
* SHC3 (105516026): SHC-transforming protein 3 [K17448]
* SHC4 (105502189): SHC-transforming protein 4 [K17449]
* EBAG9 (105525453): estrogen receptor-binding fragment-associated gene 9 protein [K22455]
* TFF1 (105520382): trefoil factor 1 [K22456]
* GREB1 (105525316): growth regulating estrogen receptor binding 1 [K27477]
